Target: Myo7b
Organism: Mus musculus (translated from human by orthology)
Identifier: Q99MZ6
Protein name: Unconventional myosin-VIIb

Regulation collected from pathway and interaction resources:
1. Ar (Androgen receptor) regulates transcription of Myo7b [HTRIdb; PMID 20610535]